Organism: Desulfosporosinus hippei DSM 8344. Proteins placed by automatic annotation (unreviewed entries).

Sub-pathway: IMP from 5-formamido-1-(5-phospho-D-ribosyl)imidazole-4-carboxamide
Step 1 of 1: IMP cyclohydrolase (EC 3.5.4.10); phosphoribosylaminoimidazolecarboxamide formyltransferase (EC 2.1.2.3). Genes: purH (SAMN05443529_102262, A0A1G7TJS2)
  IMP + H2O = 5-formamido-1-(5-phospho-D-ribosyl)imidazole-4-carboxamide [RHEA:18445]
  (6R)-10-formyltetrahydrofolate + 5-amino-1-(5-phospho-beta-D-ribosyl)imidazole-4-carboxamide = 5-formamido-1-(5-phospho-D-ribosyl)imidazole-4-carboxamide + (6S)-5,6,7,8-tetrahydrofolate [RHEA:22192]

Sub-pathway: N(1)-(5-phospho-D-ribosyl)glycinamide from 5-phospho-alpha-D-ribose 1-diphosphate
Step 1 of 2: amidophosphoribosyltransferase (EC 2.4.2.14). Genes: purF (SAMN05443529_102259, A0A1G7TJL1)
  5-phospho-beta-D-ribosylamine + L-glutamate + diphosphate = 5-phospho-alpha-D-ribose 1-diphosphate + L-glutamine + H2O [RHEA:14905]
Step 2 of 2: phosphoribosylamine--glycine ligase (EC 6.3.4.13). Genes: purD (SAMN05443529_102263, A0A1G7TK84)
  5-phospho-beta-D-ribosylamine + glycine + ATP = N(1)-(5-phospho-beta-D-ribosyl)glycinamide + ADP + phosphate + H(+) [RHEA:17453]

Sub-pathway: N(2)-formyl-N(1)-(5-phospho-D-ribosyl)glycinamide from N(1)-(5-phospho-D-ribosyl)glycinamide (10-formyl THF route)
Step 1 of 1: phosphoribosylglycinamide formyltransferase 1 (EC 2.1.2.2). Genes: purN (SAMN05443529_102261, A0A1G7TKJ1)
  N(1)-(5-phospho-beta-D-ribosyl)glycinamide + (6R)-10-formyltetrahydrofolate = N(2)-formyl-N(1)-(5-phospho-beta-D-ribosyl)glycinamide + (6S)-5,6,7,8-tetrahydrofolate + H(+) [RHEA:15053]

Sub-pathway: 5-amino-1-(5-phospho-D-ribosyl)imidazole from N(2)-formyl-N(1)-(5-phospho-D-ribosyl)glycinamide
Step 2 of 2: phosphoribosylformylglycinamidine cyclo-ligase (EC 6.3.3.1). Genes: purM (SAMN05443529_102260, A0A1G7TJW3)
  2-formamido-N(1)-(5-O-phospho-beta-D-ribosyl)acetamidine + ATP = 5-amino-1-(5-phospho-beta-D-ribosyl)imidazole + ADP + phosphate + H(+) [RHEA:23032]

Sub-pathway: 5-amino-1-(5-phospho-D-ribosyl)imidazole-4-carboxylate from 5-amino-1-(5-phospho-D-ribosyl)imidazole (N5-CAIR route)
Step 2 of 2: 5-(carboxyamino)imidazole ribonucleotide mutase (EC 5.4.99.18). Genes: purE (SAMN05443529_102256, A0A1G7TJH8)
  5-carboxyamino-1-(5-phospho-D-ribosyl)imidazole + H(+) = 5-amino-1-(5-phospho-D-ribosyl)imidazole-4-carboxylate [RHEA:13193]

Sub-pathway: 5-amino-1-(5-phospho-D-ribosyl)imidazole-4-carboxamide from 5-amino-1-(5-phospho-D-ribosyl)imidazole-4-carboxylate
Step 1 of 2: phosphoribosylaminoimidazolesuccinocarboxamide synthase (EC 6.3.2.6). Genes: purC (SAMN05443529_102258, A0A1G7TL78)
  5-amino-1-(5-phospho-D-ribosyl)imidazole-4-carboxylate + L-aspartate + ATP = (2S)-2-[5-amino-1-(5-phospho-beta-D-ribosyl)imidazole-4-carboxamido]succinate + ADP + phosphate + 2 H(+) [RHEA:22628]
Step 2 of 2: adenylosuccinate lyase (EC 4.3.2.2). Genes: SAMN05443529_102257 (A0A1G7TJE0), SAMN05443529_106128 (A0A1G7X5D8)
  (2S)-2-[5-amino-1-(5-phospho-beta-D-ribosyl)imidazole-4-carboxamido]succinate = 5-amino-1-(5-phospho-beta-D-ribosyl)imidazole-4-carboxamide + fumarate [RHEA:23920]
  N(6)-(1,2-dicarboxyethyl)-AMP = fumarate + AMP [RHEA:16853]

Pathway: IMP biosynthesis via de novo pathway (purine metabolism) in Desulfosporosinus hippei DSM 8344.
